Organism: Urocynchramus pylzowi. Proteins placed by automatic annotation (unreviewed entries).

Sub-pathway: isopentenyl diphosphate from (R)-mevalonate
Step 1 of 3: mevalonate kinase (EC 2.7.1.36). Genes: Mvk (UROPYL_R04686, A0A7K5T7R2)
  (R)-mevalonate + ATP = (R)-5-phosphomevalonate + ADP + H(+) [RHEA:17065]

Not placed at a step:
Other members. Genes: Pmvk (UROPYL_R05275, A0A7K5SKV6)

Pathway: isopentenyl diphosphate biosynthesis via mevalonate pathway (isoprenoid biosynthesis) in Urocynchramus pylzowi.
